Organism: Halopenitus malekzadehii. Proteins placed by automatic annotation (unreviewed entries).

Other members. Genes: SAMN05192561_102136 (A0A1H6IIA6)

Pathway: protein glycosylation (protein modification) in Halopenitus malekzadehii.
